Organism: Mus musculus (translated from human by orthology)

Regulation collected from pathway and interaction resources:
1. Binding partners, no direction known: Tsc22d4 [HPRD, SPIKE; PMID 16189514]

Target: Ccdc42
Identifier: Q5SV66
Protein name: Coiled-coil domain-containing protein 42